Gut microbiome atlas model msp_1048: Reactions with no subsystem (part 3 of 3)
Organism: unclassified Lachnoclostridium (metagenomic species pangenome msp_1048)
461 reactions.

reaction | equation | compartment | EC | gene rule | PMID
rxn08295: diacylglycerol kinase (n-C14:0) | ATP + 1,2-Diacyl-sn-glycerol ditetradecanoyl -> ADP + 1,2-ditetradecanoyl-sn-glycerol 3-phosphate | cytosol | 2.7.1.107 | - | -
rxn08296: diacylglycerol kinase (n-C14:1) | ATP + 1,2-Diacyl-sn-glycerol ditetradec-7-enoyl -> ADP + 1,2-ditetradec-7-enoyl-sn-glycerol 3-phosphate | cytosol | 2.7.1.107 | - | -
rxn08297: diacylglycerol kinase (n-C16:0) | ATP + 1,2-Diacyl-sn-glycerol dihexadecanoyl -> ADP + 1,2-dihexadecanoyl-sn-glycerol 3-phosphate | cytosol | 2.7.1.107 | - | -
rxn08298: diacylglycerol kinase (n-C16:1) | ATP + 1,2-Diacyl-sn-glycerol dihexadec-9-enoyl -> ADP + 1,2-dihexadec-9-enoyl-sn-glycerol 3-phosphate | cytosol | 2.7.1.107 | - | -
rxn08299: diacylglycerol kinase (n-C18:0) | ATP + 1,2-Diacyl-sn-glycerol dioctadecanoyl -> ADP + 1,2-dioctadecanoyl-sn-glycerol 3-phosphate | cytosol | 2.7.1.107 | - | -
rxn08300: diacylglycerol kinase (n-C18:1) | ATP + 1,2-Diacyl-sn-glycerol dioctadec-11-enoyl -> ADP + 1,2-dioctadec-11-enoyl-sn-glycerol 3-phosphate | cytosol | 2.7.1.107 | - | -
rxn08386: enoyl-[acyl-carrier-protein] reductase (NADH) (n-C12:1) | NADH + H+ + trans-3-cis-5-dodecenoyl-[acyl-carrier protein] -> NAD + cis-dodec-5-enoyl-[acyl-carrier protein] | cytosol | 1.3.1.9 | - | -
rxn08390: enoyl-[acyl-carrier-protein] reductase (NADH) (n-C14:1) | NADH + H+ + trans-3-cis-7-myristoleoyl-[acyl-carrier protein] -> NAD + Tetradecenoyl-ACP | cytosol | 1.3.1.9 | - | -
rxn08394: enoyl-[acyl-carrier-protein] reductase (NADH) (n-C16:1) | NADH + H+ + trans-3-cis-9-palmitoleoyl-[acyl-carrier protein] -> NAD + Hexadecenoyl-ACP | cytosol | 1.3.1.9 | - | -
rxn08396: enoyl-[acyl-carrier-protein] reductase (NADH) (n-C18:0) | NADH + H+ + trans-octadec-2-enoyl-[acyl-carrier protein] -> NAD + Octadecanoyl-ACP | cytosol | 1.3.1.9 | - | -
rxn08398: enoyl-[acyl-carrier-protein] reductase (NADH) (n-C18:1) | NADH + H+ + trans-3-cis-11-vacceoyl-[acyl-carrier protein] -> NAD + Octadecenoyl-ACP | cytosol | 1.3.1.9 | - | -
rxn08413: 3-hydroxyacyl-CoA dehydratase (3-hydroxyoctadecanoyl-CoA) | H2O + (2E)-Octadecenoyl-CoA -> (S)-3-Hydroxyoctadecanoyl-CoA | cytosol | 4.2.1.17 | - | -
rxn08700: 3-hydroxyacyl-CoA dehydrogenase (3-oxooctadecanoyl-CoA) | NAD + (S)-3-Hydroxyoctadecanoyl-CoA <-> NADH + H+ + 3-Oxostearoyl-CoA | cytosol | 1.1.1.35 | - | -
rxn08448: fatty-acid-CoA ligase (decanoate transport via vectoral Co-A coupling) | ATP + CoA + H+ + Decanoate -> PPi + AMP + Decanoyl-CoA | cytosol | 6.2.1.3 | - | -
rxn08456: fatty-acid-CoA ligase (hexanoate transport via vectoral Co-A coupling) | ATP + CoA + H+ + Hexanoate -> PPi + AMP + Hexanoyl-CoA | cytosol | 6.2.1.3 | - | -
rxn08457: fatty-acid-CoA ligase (octanoate transport via vectoral Co-A coupling) | ATP + CoA + H+ + octanoate -> PPi + AMP + Octanoyl-CoA | cytosol | 6.2.1.3 | - | -
rxn08668: Glycerophosphodiester phosphodiesterase (Glycerophosphoserine) | H2O + Glycerophosphoserine -> L-Serine + Glycerol-3-phosphate | cytosol | 3.1.4.46 | - | -
rxn10111: Phosphatidylserine syntase (Ecoli) | L-Serine + CDP-diacylglycerol -> CMP + phosphatidylserine (Ecoli) | cytosol | 2.7.8.8 | - | -
rxn08803: Lysophospholipase L1 (2-acylglycerophosphoethanolamine, n-C12:0) (periplasm) | H2O + 1-Acyl-sn-glycero-3-phosphoethanolamine dodecanoyl -> H+ + Glycerophosphoethanolamine + ddca | cytosol | 3.1.1.5 | - | -
rxn08804: Lysophospholipase L1 (2-acylglycerophosphoethanolamine, n-C14:0) (periplasm) | H2O + 1-Acyl-sn-glycero-3-phosphoethanolamine tetradecanoyl -> H+ + Glycerophosphoethanolamine + Myristic acid | cytosol | 3.1.1.5 | - | -
rxn08805: Lysophospholipase L1 (2-acylglycerophosphoethanolamine, n-C14:1) (periplasm) | H2O + 1-Acyl-sn-glycero-3-phosphoethanolamine tetradec-7-enoyl -> H+ + Glycerophosphoethanolamine + tetradecenoate | cytosol | 3.1.1.5 | - | -
rxn08806: Lysophospholipase L1 (2-acylglycerophosphoethanolamine, n-C16:0) (periplasm) | H2O + 1-Acyl-sn-glycero-3-phosphoethanolamine hexadecanoyl -> H+ + Palmitate + Glycerophosphoethanolamine | cytosol | 3.1.1.5 | - | -
rxn08807: Lysophospholipase L1 (2-acylglycerophosphoethanolamine, n-C16:1) (periplasm) | H2O + 1-Acyl-sn-glycero-3-phosphoethanolamine hexadec-9-enoyl -> H+ + Glycerophosphoethanolamine + hexadecenoate | cytosol | 3.1.1.5 | - | -
rxn08808: Lysophospholipase L1 (2-acylglycerophosphoethanolamine, n-C18:0) (periplasm) | H2O + H+ + L-2-Lysophosphatidylethanolamine -> Glycerophosphoethanolamine + ocdca | cytosol | 3.1.1.5 | - | -
rxn08809: Lysophospholipase L1 (2-acylglycerophosphoethanolamine, n-C18:1) (periplasm) | H2O + L-2-Lysophosphatidylethanolamine -> H+ + Glycerophosphoethanolamine + octadecenoate | cytosol | 3.1.1.5 | - | -
rxn08810: Lysophospholipase L1 (2-acylglycerophosphoglycerol, n-C12:0) (periplasm) | H2O + 1-Acyl-sn-glycero-3-phosphoglycerol dodecanoyl -> H+ + ddca + Glycerophosphoglycerol | cytosol | 3.1.1.5 | - | -
rxn08669: Glycerophosphodiester phosphodiesterase (Glycerophosphoglycerol) | H2O + Glycerophosphoglycerol -> Glycerol-3-phosphate + Glycerol | cytosol | 3.1.4.46 | - | -
rxn08811: Lysophospholipase L1 (2-acylglycerophosphoglycerol, n-C14:0) (periplasm) | H2O + 1-Acyl-sn-glycero-3-phosphoglycerol tetradecanoyl -> H+ + Glycerophosphoglycerol + Myristic acid | cytosol | 3.1.1.5 | - | -
rxn08812: Lysophospholipase L1 (2-acylglycerophosphoglycerol, n-C14:1) (periplasm) | H2O + 1-Acyl-sn-glycero-3-phosphoglycerol tetradec-7-enoyl -> H+ + Glycerophosphoglycerol + tetradecenoate | cytosol | 3.1.1.5 | - | -
rxn08813: Lysophospholipase L1 (2-acylglycerophosphoglycerol, n-C16:0) (periplasm) | H2O + 1-Acyl-sn-glycero-3-phosphoglycerol hexadecanoyl -> H+ + Palmitate + Glycerophosphoglycerol | cytosol | 3.1.1.5 | - | -
rxn08814: Lysophospholipase L1 (2-acylglycerophosphoglycerol, n-C16:1) (periplasm) | H2O + 1-Acyl-sn-glycero-3-phosphoglycerol hexadec-9-enoyl -> H+ + Glycerophosphoglycerol + hexadecenoate | cytosol | 3.1.1.5 | - | -
rxn08815: Lysophospholipase L1 (2-acylglycerophosphoglycerol, n-C18:0) (periplasm) | H2O + 1-Acyl-sn-glycero-3-phosphoglycerol octadecanoyl -> H+ + ocdca + Glycerophosphoglycerol | cytosol | 3.1.1.5 | - | -
rxn08816: Lysophospholipase L1 (2-acylglycerophosphoglycerol, n-C18:1) (periplasm) | H2O + 1-Acyl-sn-glycero-3-phosphoglycerol octadec-11-enoyl -> H+ + Glycerophosphoglycerol + octadecenoate | cytosol | 3.1.1.5 | - | -
rxn08926: murein L,D-carboxypeptidase (murein5px4p) (periplasm) | H2O + two disacharide linked murein units, pentapeptide crosslinked tetrapeptide (A2pm->D-ala) (middle of chain) <-> Ala-Ala + two disacharide linked murein units, tripeptide crosslinked tetrapeptide (A2pm->D-ala) (middle of chain) | cytosol | 3.4.17.13 | - | -
rxn08928: murein L,D-carboxypeptidase (murein5p5p) (periplasm) | H2O + two linked disacharide pentapeptide murein units (uncrosslinked, middle of chain) <-> Ala-Ala + two linked disacharide pentapeptide and tripeptide murein units (uncrosslinked, middle of chain) | cytosol | 3.4.17.13 | - | -
rxn08930: murein L,D-carboxypeptidase (murein5px3p) (periplasm) | H2O + two disacharide linked murein units, pentapeptide corsslinked tripeptide (A2pm->A2pm) (middle of chain) <-> Ala-Ala + two disacharide linked murein units, tripeptide crosslinked tripeptide (A2pm->A2pm) (middle of chain) | cytosol | 3.4.17.13 | - | -
rxn09010: 5'-nucleotidase (dIMP) | H2O + dIMP -> Phosphate + H+ + Deoxyinosine | cytosol | 3.1.3.5 | - | -
rxn09016: Nucleoside triphosphate tripolyhydrolase | H2O + GTP -> H+ + Guanosine + Triphosphate | cytosol | 3.1.5.1 | - | -
rxn09130: Phospholipase A1 (phosphatidylethanolamine, n-C12:0) (periplasm) | H2O + phosphatidylethanolamine didodecanoyl -> H+ + ddca + 2-Acyl-sn-glycero-3-phosphoethanolamine dodecanoyl | cytosol | 3.1.1.32 | - | -
rxn08838: Lysophospholipase L2 (2-acylglycerophosphoethanolamine, n-C12:0) | H2O + 2-Acyl-sn-glycero-3-phosphoethanolamine dodecanoyl -> H+ + Glycerophosphoethanolamine + ddca | cytosol | 3.1.1.5 | - | -
rxn09131: Phospholipase A1 (phosphatidylethanolamine, n-C14:0) (periplasm) | H2O + phosphatidylethanolamine ditetradecanoyl -> H+ + Myristic acid + 2-Acyl-sn-glycero-3-phosphoethanolamine tetradecanoyl | cytosol | 3.1.1.32 | - | -
rxn08839: Lysophospholipase L2 (2-acylglycerophosphoethanolamine, n-C14:0) | H2O + 2-Acyl-sn-glycero-3-phosphoethanolamine tetradecanoyl -> H+ + Glycerophosphoethanolamine + Myristic acid | cytosol | 3.1.1.5 | - | -
rxn09132: Phospholipase A1 (phosphatidylethanolamine, n-C14:1) (periplasm) | H2O + phosphatidylethanolamine ditetradec-7-enoyl -> H+ + tetradecenoate + 2-Acyl-sn-glycero-3-phosphoethanolamine tetradec-7-enoyl | cytosol | 3.1.1.32 | - | -
rxn08840: Lysophospholipase L2 (2-acylglycerophosphoethanolamine, n-C14:1) | H2O + 2-Acyl-sn-glycero-3-phosphoethanolamine tetradec-7-enoyl -> H+ + Glycerophosphoethanolamine + tetradecenoate | cytosol | 3.1.1.5 | - | -
rxn09133: Phospholipase A1 (phosphatidylethanolamine, n-C16:0) (periplasm) | H2O + phosphatidylethanolamine dihexadecanoyl -> H+ + Palmitate + 2-Acyl-sn-glycero-3-phosphoethanolamine (n-C16:0) | cytosol | 3.1.1.32 | - | -
rxn08841: Lysophospholipase L2 (2-acylglycerophosphoethanolamine, n-C16:0) | H2O + 2-Acyl-sn-glycero-3-phosphoethanolamine (n-C16:0) -> H+ + Palmitate + Glycerophosphoethanolamine | cytosol | 3.1.1.5 | - | -
rxn09134: Phospholipase A1 (phosphatidylethanolamine, n-C16:1) (periplasm) | H2O + phosphatidylethanolamine dihexadec-9enoyl -> H+ + hexadecenoate + 2-Acyl-sn-glycero-3-phosphoethanolamine hexadec-9-enoyl | cytosol | 3.1.1.32 | - | -
rxn08842: Lysophospholipase L2 (2-acylglycerophosphoethanolamine, n-C16:1) | H2O + 2-Acyl-sn-glycero-3-phosphoethanolamine hexadec-9-enoyl -> H+ + Glycerophosphoethanolamine + hexadecenoate | cytosol | 3.1.1.5 | - | -
rxn09135: Phospholipase A1 (phosphatidylethanolamine, n-C18:0) (periplasm) | H2O + phosphatidylethanolamine dioctadecanoyl -> H+ + ocdca + 2-Acyl-sn-glycero-3-phosphoethanolamine (n-C18:0) | cytosol | 3.1.1.32 | - | -
rxn08843: Lysophospholipase L2 (2-acylglycerophosphoethanolamine, n-C18:0) | H2O + 2-Acyl-sn-glycero-3-phosphoethanolamine (n-C18:0) -> H+ + Glycerophosphoethanolamine + ocdca | cytosol | 3.1.1.5 | - | -
rxn09136: Phospholipase A1 (phosphatidylethanolamine, n-C18:1) (periplasm) | H2O + phosphatidylethanolamine dioctadec-11-enoyl -> H+ + octadecenoate + 2-Acyl-sn-glycero-3-phosphoethanolamine octadec-11-enoyl | cytosol | 3.1.1.32 | - | -
rxn08844: Lysophospholipase L2 (2-acylglycerophosphoethanolamine, n-C18:1) | H2O + 2-Acyl-sn-glycero-3-phosphoethanolamine octadec-11-enoyl -> H+ + Glycerophosphoethanolamine + octadecenoate | cytosol | 3.1.1.5 | - | -
rxn09137: Phospholipase A1 (phosphatidylglycerol, n-C12:0) (periplasm) | H2O + Phosphatidylglycerol didodecanoyl -> H+ + ddca + 2-Acyl-sn-glycero-3-phosphoglycerol dodecanoyl | cytosol | 3.1.1.32 | - | -
rxn08845: Lysophospholipase L2 (2-acylglycerophosphoglycerol, n-C12:0) | H2O + 2-Acyl-sn-glycero-3-phosphoglycerol dodecanoyl -> H+ + ddca + Glycerophosphoglycerol | cytosol | 3.1.1.5 | - | -
rxn09138: Phospholipase A1 (phosphatidylglycerol, n-C14:0) (periplasm) | H2O + Phosphatidylglycerol ditetradecanoyl -> H+ + Myristic acid + 2-Acyl-sn-glycero-3-phosphoglycerol tetradecanoyl | cytosol | 3.1.1.32 | - | -
rxn08846: Lysophospholipase L2 (2-acylglycerophosphoglycerol, n-C14:0) | H2O + 2-Acyl-sn-glycero-3-phosphoglycerol tetradecanoyl -> H+ + Glycerophosphoglycerol + Myristic acid | cytosol | 3.1.1.5 | - | -
rxn09139: Phospholipase A1 (phosphatidylglycerol, n-C14:1) (periplasm) | H2O + Phosphatidylglycerol ditetradec-7-enoyl -> H+ + tetradecenoate + 2-Acyl-sn-glycero-3-phosphoglycerol tetradec-7-enoyl | cytosol | 3.1.1.32 | - | -
rxn08847: Lysophospholipase L2 (2-acylglycerophosphoglycerol, n-C14:1) | H2O + 2-Acyl-sn-glycero-3-phosphoglycerol tetradec-7-enoyl -> H+ + Glycerophosphoglycerol + tetradecenoate | cytosol | 3.1.1.5 | - | -
rxn09140: Phospholipase A1 (phosphatidylglycerol, n-C16:0) (periplasm) | H2O + Phosphatidylglycerol dihexadecanoyl -> H+ + Palmitate + 2-Acyl-sn-glycero-3-phosphoglycerol hexadecanoyl | cytosol | 3.1.1.32 | - | -
rxn08848: Lysophospholipase L2 (2-acylglycerophosphoglycerol, n-C16:0) | H2O + 2-Acyl-sn-glycero-3-phosphoglycerol hexadecanoyl -> H+ + Palmitate + Glycerophosphoglycerol | cytosol | 3.1.1.5 | - | -
rxn09141: Phospholipase A1 (phosphatidylglycerol, n-C16:1) (periplasm) | H2O + Phosphatidylglycerol dihexadec-9-enoyl -> H+ + hexadecenoate + 2-Acyl-sn-glycero-3-phosphoglycerol hexadec-9-enoyl | cytosol | 3.1.1.32 | - | -
rxn08849: Lysophospholipase L2 (2-acylglycerophosphoglycerol, n-C16:1) | H2O + 2-Acyl-sn-glycero-3-phosphoglycerol hexadec-9-enoyl -> H+ + Glycerophosphoglycerol + hexadecenoate | cytosol | 3.1.1.5 | - | -
rxn09142: Phospholipase A1 (phosphatidylglycerol, n-C18:0) (periplasm) | H2O + Phosphatidylglycerol dioctadecanoyl -> H+ + ocdca + 2-Acyl-sn-glycero-3-phosphoglycerol octadecanoyl | cytosol | 3.1.1.32 | - | -
rxn08850: Lysophospholipase L2 (2-acylglycerophosphoglycerol, n-C18:0) | H2O + 2-Acyl-sn-glycero-3-phosphoglycerol octadecanoyl -> H+ + ocdca + Glycerophosphoglycerol | cytosol | 3.1.1.5 | - | -
rxn09143: Phospholipase A1 (phosphatidylglycerol, n-C18:1) (periplasm) | H2O + Phosphatidylglycerol dioctadec-11-enoyl -> H+ + octadecenoate + 2-Acyl-sn-glycero-3-phosphoglycerol octadec-11-enoyl | cytosol | 3.1.1.32 | - | -
rxn08851: Lysophospholipase L2 (2-acylglycerophosphoglycerol, n-C18:1) | H2O + 2-Acyl-sn-glycero-3-phosphoglycerol octadec-11-enoyl -> H+ + Glycerophosphoglycerol + octadecenoate | cytosol | 3.1.1.5 | - | -
rxn09176: polyphosphate kinase | ATP + Phosphate + H+ <-> ADP + PPi | cytosol | 2.7.4.1 | - | -
rxn09340: UDP-N-acetyl-D-galactosamine pyrophosphohydrolase (periplasm) | H2O + UDP-N-acetyl-D-galactosamine -> UMP + N-Acetyl-D-galactosamine 1-phosphate | cytosol | 3.6.1.45 | - | -
rxn03902: UDPMurAc(oyl-L-Ala-D-gamma-Glu-L-Lys-D-Ala-D-Ala):undecaprenyl- | Undecaprenylphosphate + UDP-N-acetylmuramoyl-L-alanyl-D-glutamyl-L-lysyl-D-alanyl-D-alanine <-> UMP + N-acetylmuramoyl-L-alanyl-D-glutamyl-L-lysyl-D-alanyl-D-alanine-diphosphoundecaprenol | cytosol | 2.7.8.13 | - | -
rxn03405: UDP-N-acetylglucosamine-N-acetylmuramyl-(pentapeptide)pyrophosphoryl-undecaprenol N-acetylglucosamine transferase | UDP-N-acetylglucosamine + N-acetylmuramoyl-L-alanyl-D-glutamyl-L-lysyl-D-alanyl-D-alanine-diphosphoundecaprenol <-> UDP + Undecaprenyl-diphospho-N-acetylmuramoyl-(N-acetylglucosamine)-L-alanyl-D-glutamyl-L-lysyl-D-alanyl-D-alanine | cytosol | 2.4.1.227 | - | -
rxn03406: Undecaprenyl-diphospho-N-acetylmuramoyl-(N-acetylglucosamine)- | ATP + NH3 + Undecaprenyl-diphospho-N-acetylmuramoyl-(N-acetylglucosamine)-L-alanyl-D-glutamyl-L-lysyl-D-alanyl-D-alanine -> ADP + Phosphate + H+ + Undecaprenyl-diphospho-N-acetylmuramoyl-(N-acetylglucosamine)-L-alanyl-D-glutaminyl-L-lysyl-D-alanyl-D-alanine | cytosol | 6.3.1.2 | - | -
rxn08035: N-acetyl-D-galactosamine 1-phosphatase (periplasm) | H2O + N-Acetyl-D-galactosamine 1-phosphate -> Phosphate + H+ + N-Acetyl-D-chondrosamine | cytosol | 3.1.3.10 | - | -
rxn09341: UDP-N-acetyl-D-glucosamine pyrophosphohydrolase (periplasm) | H2O + UDP-N-acetylglucosamine -> UMP + N-Acetyl-D-glucosamine1-phosphate | cytosol | 3.6.1.45 | - | -
rxn08038: N-acetyl-D-glucosamine 1-phosphatase (periplasm) | H2O + N-Acetyl-D-glucosamine1-phosphate -> Phosphate + H+ + N-Acetyl-D-glucosamine | cytosol | 3.1.3.10 | - | -
rxn09348: UDPgalactose pyrophosphohydrolase | H2O + UDP-galactose -> UMP + D-Galactose 1-phosphate | cytosol | 3.6.1.45 | - | -
rxn08571: D-galactose 1-phosphatase | H2O + D-Galactose 1-phosphate -> Phosphate + H+ + Galactose | cytosol | 3.1.3.10 | - | -
rxn09355: UDP-D-glucuronate pyrophosphohydrolase (periplasm) | H2O + UDPglucuronate -> UMP + D-Glucuronate 1-phosphate | cytosol | 3.6.1.45 | - | -
rxn09370: uricase | 2 H2O + O2 + Urate -> CO2 + H2O2 + Allantoin | cytosol | 1.7.3.3 | - | -
rxn01748: Allantoin amidohydrolase | H2O + Allantoin -> H+ + Allantoate | cytosol | 3.5.2.5 | - | -
rxn09395: L-sorbitol dehydrogenase (L-sorbose-producing) | NADH + H+ + L-Sorbose -> NAD + D-Gulitol | cytosol | 1.1.1.14 | - | -
rxn09399: 1,4-alpha-glucan branching enzyme | Amylose <-> Glycogen | cytosol | 2.4.1.18 | - | -
rxn05740: cpd00155 phosphorylase | Phosphate + H+ + Glycogen <-> Glucose-1-phosphate + glycogen(n-1) | cytosol | 2.4.1.1 | - | -
rxn10363: glycogen phosphorylase | Phosphate + H+ + branching glycogen <-> Glucose-1-phosphate + glycogen(n-1)branch | cytosol | 2.4.1.1 | - | -
rxn08615: glycogen synthase (ADPGlc) | ADPglucose + glycogen(n-1) <-> ADP + Glycogen | cytosol | 2.4.1.21 | - | -
rxn08605: 1,4-alpha-glucan branching enzyme (glycogen -> bglycogen) | Glycogen <-> branching glycogen | cytosol | 2.4.1.18 | - | -
rxn09412: glutamate-5-semialdehyde dehydrogenase | NADH + L-Glutamyl 5-phosphate <-> NAD + Phosphate + L-Glutamate5-semialdehyde | cytosol | 1.2.1.41 | - | -
rxn09445: fatty-acid--CoA ligase (n-C26:0), peroxisomal | ATP + CoA + H+ + hexacosanoate -> PPi + AMP + Hexacosanoyl-CoA | cytosol | 6.2.1.3 | - | -
rxn09446: fatty-acid--CoA ligase (n-C24:0), peroxisomal | ATP + CoA + H+ + tetracosanoate -> PPi + AMP + Lignoceroyl-CoA | cytosol | 6.2.1.3 | - | -
rxn09447: fatty-acid--CoA ligase (octadecynoate) | ATP + CoA + H+ + octadecynoate -> PPi + AMP + Octadecynoyl-CoA | cytosol | 6.2.1.3 | - | -
rxn09461: 3-hydroxyacyl-CoA dehydrogenase (3-oxohexacosyl-CoA), peroxisomal | NADH + H+ + 3-Oxohexacosyl-CoA -> NAD + (S)-3-Hydroxyhexacosyl-CoA | cytosol | 1.1.1.35 | - | -
rxn09473: 3-hydroxyacyl-CoA dehydratase (3-hydroxyhexacosyl-CoA), peroxisomal | H2O + trans-Hexacos-2-enoyl-CoA <-> (S)-3-Hydroxyhexacosyl-CoA | cytosol | 4.2.1.17 | - | -
rxn09531: biotin synthase | S + Dethiobiotin -> 2 H+ + BIOT | cytosol | 2.8.1.6 | - | -
rxn09633: 4-amino-5-hydroxymethyl-2-methylpyrimidine synthetase | AIR -> Phosphate + Glycolaldehyde + Toxopyrimidine | cytosol | - | - | -
rxn09888: cytosine 5-methyltransferase | S-Adenosyl-L-methionine + Cytosine -> S-Adenosyl-homocysteine + H+ + 5-Methylcytosine | cytosol | 2.1.1.37 | - | -
rxn09889: dihydroxy-acid dehydratase (2,3-dihydroxy-3-methylpentanoate) | 2,3-Dihydroxy-3-methylvalerate -> H2O + (R)-2-Oxo-3-methylpentanoate | cytosol | 4.2.1.9 | - | -
rxn09952: alpha-amylase | Starch <-> Dextrin | cytosol | 3.2.1.1 | - | -
rxn09988: alpha-N-arabinofuranosidase | 2 H2O + Arabinan <-> 3 L-Arabinose | cytosol | 3.2.1.55 | - | -
rxn09995: xylan 1,4-beta-xylosidase | H2O + 1,4-beta-D-Xylan <-> Xylose | cytosol | 3.2.1.37 | - | -
rxn10019: fatty-acid--CoA ligase (Iso-C16:1) | ATP + CoA + Fatty acid (Iso-C16:1) -> PPi + AMP + Iso-C16:1 CoA | cytosol | 6.2.1.3 | - | -
rxn10020: fatty-acid--CoA ligase (anteiso-C17:1) | ATP + CoA + Fatty acid (Anteiso-C17:1) -> PPi + AMP + Anteiso-C17:1 CoA | cytosol | 6.2.1.3 | - | -
rxn10021: fatty-acid--CoA ligase (Iso-C17:1) | ATP + CoA + Fatty acid (Iso-C17:1) -> PPi + AMP + Iso-C17:1 CoA | cytosol | 6.2.1.3 | - | -
rxn10054: dCMP deaminase (CMP) | H2O + CMP + H+ -> NH3 + UMP | cytosol | 3.5.4.12 | - | -
rxn10056: NAD kinase (GTP) | NAD + GTP -> NADP + GDP | cytosol | 2.7.1.23 | - | -
rxn10058: NAD kinase (dGTP) | NAD + dGTP -> NADP + dGDP | cytosol | 2.7.1.23 | - | -
rxn10060: NAD kinase (dTTP) | NAD + TTP -> NADP + dTDP | cytosol | 2.7.1.23 | - | -
rxn10091: cob(I)alamin adenosyltransferase | H2O + ATP + Cbl <-> Phosphate + PPi + Calomide | cytosol | 2.5.1.17 | - | -
rxn10192: CDP-glycerol:poly(glycerophosphate) glycerophosphotransferase | 45 CDPglycerol + N-Acetyl-beta-D-mannosaminyl-1,4-N-acetyl-D- glucosaminyldiphosphoundecaprenol -> 45 CMP + Prenol-45n teichoic acid | cytosol | 2.7.8.12 | - | -
rxn10194: Teichoic acid (unsubstituted) export | Prenol-45n teichoic acid + Peptidoglycan polymer (n-1 subunits) -> Undecaprenylphosphate + glycerol teichoic acid (n=45), linked, unsubstituted | cytosol | 3.6.3.40 | - | -
rxn10196: Teichoic acid (D-alanine substituted) export | Prenol-45n teichoic acid-alanine substituted + Peptidoglycan polymer (n-1 subunits) -> Undecaprenylphosphate + glycerol teichoic acid (n=45), linked, D-ala substituted | cytosol | 3.6.3.40 | - | -
rxn10253: isoheptadecanoyl-Diacylglycerol kinase | ATP + 1,2-Diisoheptadecanoyl-sn-glycerol -> ADP + 1,2-diisoheptadecanoyl-sn-glycerol 3-phosphate | cytosol | 2.7.1.107 | - | -
rxn10254: anteisoheptadecanoyl-Diacylglycerol kinase | ATP + 1,2-Dianteisoheptadecanoyl-sn-glycerol -> ADP + 1,2-dianteisoheptadecanoyl-sn-glycerol 3-phosphate | cytosol | 2.7.1.107 | - | -
rxn10255: isotetradecanoyl-Diacylglycerol kinase | ATP + 1,2-Diisotetradecanoyl-sn-glycerol -> ADP + 1,2-diisotetradecanoyl-sn-glycerol 3-phosphate | cytosol | 2.7.1.107 | - | -
rxn10256: isopentadecanoyl-Diacylglycerol kinase | ATP + 1,2-Diisopentadecanoyl-sn-glycerol -> ADP + 1,2-diisopentadecanoyl-sn-glycerol 3-phosphate | cytosol | 2.7.1.107 | - | -
rxn10257: anteisopentadecanoyl-Diacylglycerol kinase | ATP + 1,2-Dianteisopentadecanoyl-sn-glycerol -> ADP + 1,2-dianteisopentadecanoyl-sn-glycerol 3-phosphate | cytosol | 2.7.1.107 | - | -
rxn10258: isohexadecanoyl-Diacylglycerol kinase | ATP + 1,2-Diisohexadecanoyl-sn-glycerol -> ADP + 1,2-diisohexadecanoyl-sn-glycerol 3-phosphate | cytosol | 2.7.1.107 | - | -
rxn10289: palmitoyl-lipoteichoic acid synthesis (n=24), linked, unsubstituted | 24 CDPglycerol + Diglucosyl-1,2 dipalmitoylglycerol -> 24 CMP + Palmitoyllipoteichoic acid (n=24), linked, unsubstituted | cytosol | 2.7.8.12 | - | -
rxn10290: myristoyl-lipoteichoic acid synthesis (n=24), linked, unsubstituted | 24 CDPglycerol + Diglucosyl-1,2 dimyristoylglycerol -> 24 CMP + Myristoyllipoteichoic acid (n=24), linked, unsubstituted | cytosol | 2.7.8.12 | - | -
rxn10291: stearoyl-lipoteichoic acid synthesis (n=24), linked, unsubstituted | 24 CDPglycerol + Diglucosyl-1,2 distearoylglycerol -> 24 CMP + Stearoyllipoteichoic acid (n=24), linked, unsubstituted | cytosol | 2.7.8.12 | - | -
rxn10292: isoheptadecanoyl-lipoteichoic acid synthesis (n=24), linked, unsubstituted | 24 CDPglycerol + Diglucosyl-1,2 diisoheptadecanoylglycerol -> 24 CMP + Isoheptadecanoyllipoteichoic acid (n=24), linked, unsubstituted | cytosol | 2.7.8.12 | - | -
rxn10293: anteisoheptadecanoyl-lipoteichoic acid synthesis (n=24), linked, unsubstituted | 24 CDPglycerol + Diglucosyl-1,2 dianteisoheptadecanoylglycerol -> 24 CMP + Anteisoheptadecanoyllipoteichoic acid (n=24), linked, unsubstituted | cytosol | 2.7.8.12 | - | -
rxn10294: isotetradecanoyl-lipoteichoic acid synthesis (n=24), linked, unsubstituted | 24 CDPglycerol + Diglucosyl-1,2 diisotetradecanoylglycerol -> 24 CMP + Isotetradecanoyllipoteichoic acid (n=24), linked, unsubstituted | cytosol | 2.7.8.12 | - | -
rxn10295: isopentadecanoyl-lipoteichoic acid synthesis (n=24), linked, unsubstituted | 24 CDPglycerol + Diglucosyl-1,2 diisopentadecanoylglycerol -> 24 CMP + Isopentadecanoyllipoteichoic acid (n=24), linked, unsubstituted | cytosol | 2.7.8.12 | - | -
rxn10296: anteisopentadecanoyl-lipoteichoic acid synthesis (n=24), linked, unsubstituted | 24 CDPglycerol + Diglucosyl-1,2 dianteisopentadecanoylglycerol -> 24 CMP + Anteisopentadecanoyllipoteichoic acid (n=24), linked, unsubstituted | cytosol | 2.7.8.12 | - | -
rxn10297: isohexadecanoyl-lipoteichoic acid synthesis (n=24), linked, unsubstituted | 24 CDPglycerol + Diglucosyl-1,2 diisohexadecanoylglycerol -> 24 CMP + Isohexadecanoyllipoteichoic acid (n=24), linked, unsubstituted | cytosol | 2.7.8.12 | - | -
rxn10404: fatty-acid--CoA ligase (Iso-C14:0) | ATP + CoA + H+ + fa1 -> PPi + AMP + Iso-C14:0 CoA | cytosol | 6.2.1.3 | - | -
rxn10405: fatty-acid--CoA ligase (anteiso-C15:0) | ATP + CoA + H+ + fa4 -> PPi + AMP + Anteiso-C15:0 CoA | cytosol | 6.2.1.3 | - | -
rxn10406: fatty-acid--CoA ligase (Iso-C15:0) | ATP + CoA + H+ + fa3 -> PPi + AMP + Iso-C15:0 CoA | cytosol | 6.2.1.3 | - | -
rxn10407: fatty-acid--CoA ligase (Iso-C16:0) | ATP + CoA + H+ + fa6 -> PPi + AMP + Iso-C16:0 CoA | cytosol | 6.2.1.3 | - | -
rxn10408: fatty-acid--CoA ligase (anteiso-C17:0) | ATP + CoA + H+ + fa12 -> PPi + AMP + Anteiso-C17:0 CoA | cytosol | 6.2.1.3 | - | -
rxn10409: fatty-acid--CoA ligase (Iso-C17:0) | ATP + CoA + H+ + fa11 -> PPi + AMP + Iso-C17:0 CoA | cytosol | 6.2.1.3 | - | -
rxn11511 | H2O + Fructoselysine 6-phosphate <-> L-Lysine + D-glucose-6-phosphate | cytosol | 3.5.-.- | - | -
rxn08857: Lysyl-tRNA synthetase | ATP + L-Lysine + H+ + tRNA(Lys) -> PPi + AMP + L-Lysine-tRNA (Lys) | cytosol | 6.1.1.6 | - | -
rxn11547: S-Adenosyl-L-methionine:tRNA (uracil-5-)-methyltransferase | S-Adenosyl-L-methionine + tRNA uridine -> S-Adenosyl-homocysteine + H+ + tRNA containing thymine | cytosol | 2.1.1.35 | - | -
rxn11548: S-Adenosyl-L-methionine:tRNA (guanine-N1-)-methyltransferase | S-Adenosyl-L-methionine + tRNA guanine -> S-Adenosyl-homocysteine + H+ + tRNA containing N1-methylguanine | cytosol | 2.1.1.31 | - | -
rxn11550: S-Adenosyl-L-methionine:tRNA (guanine-N7-)-methyltransferase | S-Adenosyl-L-methionine + tRNA guanine -> S-Adenosyl-homocysteine + tRNA containing N7-methylguanine | cytosol | 2.1.1.33 | - | -
rxn11663: 4-(phosphonooxy)threonine:NAD oxidoreductase | NAD + 4-(Phosphonooxy)-threonine <-> NADH + CO2 + 3-Amino-2-oxopropyl phosphate | cytosol | 1.1.1.262 | - | -
rxn11951: S-Adenosyl-L-methionine:tRNA (uracil-5-)-methyltransferase | S-Adenosyl-L-methionine + tRNA UpsiC -> S-Adenosyl-homocysteine + H+ + tRNA TpsiC | cytosol | 2.1.1.35 | - | -
rxn12218: ferrochelatase | Fe2+ + Protoporphyrin <-> Heme + 2 H+ | cytosol | - | - | -
rxn12778: adenine phosphoribosyltransferase | PPi + AICAR <-> PRPP + C04051 | cytosol | 2.4.2.7 | - | -
rxn13420: 3-Hydroxybutyryl-CoA-hydratase | H2O + Crotonyl-CoA <-> 3-Hydroxybutyryl-CoA | cytosol | - | - | -
rxn13421: 3-Hydroxybutyryl-CoA-reductase | NAD + 3-Hydroxybutyryl-CoA <-> NADH + H+ + Acetoacetyl-CoA | cytosol | - | - | -
rxn13705: ferredoxin-NADP reductase | NADP + H+ + ferrodoxin (reduced form 4:2) <-> NADPH + ferrodoxin (oxidized form 4:2) | cytosol | 1.18.1.2 | - | -
rxn13741: proline oxidase | L-Proline + Ubiquinone-8 -> H+ + 1-Pyrroline-5-carboxylate + Ubiquinol-8 | cytosol | 1.5.1.2 | - | -
rxn13906: Spermidine dehydrogenase | 4-Aminobutanal + 1,3-Propanediamine + FADH2 -> H2O + FAD + Spermidine | cytosol | - | - | -
rxn13936: Peptidoglycan subunit synthesis | 2 Undecaprenyl-diphospho-N-acetylmuramoyl--N-acetylglucosamine-L-ala-D-glu-meso-2-6-diaminopimeloyl-D-ala-D-ala -> 2 H+ + 2 Bactoprenyl diphosphate + two linked disacharide pentapeptide murein units (uncrosslinked, middle of chain) | cytosol | - | - | -
rxn14132: [enzyme]-S-sulfanylcysteine:tRNA-uridine sulfurtransferase(ATP-hydrolysing) | ATP + tRNA uridine + C15812 <-> PPi + AMP + C15811 + tRNA containing s2U | cytosol | 2.8.1.4 | - | -
rxn14357: GDP-mannose: D-fructose-6-phosphate 2-alpha-D-mannosyltransferase | GDP + Mannosylfructose 6-phosphate -> D-fructose-6-phosphate + GDP-mannose | cytosol | 2.4.1.246 | - | -